MapMan bin: Phytohormone action > abscisic acid
Species: Sequoiadendron giganteum
Database: MapMan bin assignment (PLAZA 5.0)
Identifier: 11.1
Parent bin: Phytohormone action
Child terms with annotated genes: Phytohormone action > abscisic acid > biosynthesis (6); Phytohormone action > abscisic acid > perception and signalling (19); Phytohormone action > abscisic acid > conjugation and degradation (5); Phytohormone action > abscisic acid > transport (2)

Phytohormone action > abscisic acid > biosynthesis (6):
SEGI_37456, SEGI_23870, SEGI_31041, SEGI_14380, SEGI_13230, SEGI_33593

Phytohormone action > abscisic acid > perception and signalling (19):
SEGI_14873, SEGI_13634, SEGI_17265, SEGI_15481, SEGI_41575, SEGI_07307, SEGI_28140, SEGI_14472, SEGI_28547, SEGI_33911, SEGI_29432, SEGI_08929, SEGI_35365, SEGI_15657, SEGI_01896, SEGI_29676, SEGI_05893, SEGI_32549, SEGI_01251

Phytohormone action > abscisic acid > conjugation and degradation (5):
SEGI_01948, SEGI_09088, SEGI_11295, SEGI_13890, SEGI_21573

Phytohormone action > abscisic acid > transport (2):
SEGI_00182, SEGI_03055
